Riboflavin biosynthesis in Calderihabitans maritimus

Class: Cofactor biosynthesis. Proteins placed by automatic annotation (unreviewed entries).

Sub-pathway: 2-hydroxy-3-oxobutyl phosphate from D-ribulose 5-phosphate
Step 1 of 1: 3,4-dihydroxy-2-butanone-4-phosphate synthase (EC 4.1.99.12); GTP cyclohydrolase II (EC 3.5.4.25). Genes: ribBA (KKC1_05760, A0A1Z5HPH5)
  D-ribulose 5-phosphate = (2S)-2-hydroxy-3-oxobutyl phosphate + formate + H(+) [RHEA:18457]
  GTP + 4 H2O = 2,5-diamino-6-hydroxy-4-(5-phosphoribosylamino)-pyrimidine + formate + 2 phosphate + 3 H(+) [RHEA:23704]

Sub-pathway: 5-amino-6-(D-ribitylamino)uracil from GTP
Step 2 of 4: diaminohydroxyphosphoribosylaminopyrimidine deaminase (EC 3.5.4.26); 5-amino-6-(5-phosphoribosylamino)uracil reductase (EC 1.1.1.193). Genes: KKC1_05780 (A0A1Z5HPF5)
  2,5-diamino-6-hydroxy-4-(5-phosphoribosylamino)-pyrimidine + H2O + H(+) = 5-amino-6-(5-phospho-D-ribosylamino)uracil + NH4(+) [RHEA:21868]
  5-amino-6-(5-phospho-D-ribitylamino)uracil + NADP(+) = 5-amino-6-(5-phospho-D-ribosylamino)uracil + NADPH + H(+) [RHEA:17845]

Sub-pathway: riboflavin from 2-hydroxy-3-oxobutyl phosphate and 5-amino-6-(D-ribitylamino)uracil
Step 1 of 2: 6,7-dimethyl-8-ribityllumazine synthase (EC 2.5.1.78). Genes: ribH (KKC1_05750, A0A1Z5HPG7)
  (2S)-2-hydroxy-3-oxobutyl phosphate + 5-amino-6-(D-ribitylamino)uracil = 6,7-dimethyl-8-(1-D-ribityl)lumazine + phosphate + 2 H2O + H(+) [RHEA:26152]
